Organism: Trochodendron aralioides
Source: MapMan bin assignment (PLAZA 5.0)

N-linked (80):
TAR119G0002, TAR362G0130, TAR362G0778, TAR362G1026, TAR365G0358, TAR369G0154, TAR371G0342, TAR371G0529, TAR374G1216, TAR375G0183, TAR375G0363, TAR375G0462, TAR375G0984, TAR376G0049, TAR376G0190, TAR376G0372, TAR376G0792, TAR376G0977, TAR376G1187, TAR381G0209, TAR381G0440, TAR381G0498, TAR381G1570, TAR383G0075, TAR383G0172,
TAR383G1006, TAR622G0446, TAR623G0075, TAR623G0387, TAR623G0426, TAR624G0170, TAR624G0284, TAR624G0947, TAR624G1374, TAR625G0342, TAR625G0769, TAR626G0320, TAR626G0408, TAR626G0744, TAR626G1291, TAR626G1778, TAR627G0502, TAR627G0990, TAR627G1156, TAR628G0085, TAR628G0550, TAR628G0795, TAR628G1330, TAR628G1389, TAR628G1407,
TAR628G1650, TAR629G0569, TAR629G0974, TAR629G1000, TAR629G1027, TAR629G2010, TAR629G3065, TAR629G3200, TAR633G0277, TAR633G0702, TAR633G0725, TAR633G0796, TAR633G1501, TAR633G1568, TAR633G1670, TAR633G2274, TAR633G2464, TAR633G2480, TAR636G0750, TAR636G0893, TAR636G1000, TAR636G1105, TAR636G1134, TAR636G1324, TAR636G1355,
TAR636G2087, TAR636G2423, TAR636G3605, TAR636G3670, TAR654G0003

O-linked (19):
TAR333G0004, TAR362G0319, TAR369G0994, TAR374G1176, TAR374G1363, TAR375G0128, TAR376G0677, TAR383G0145, TAR383G0253, TAR622G1290, TAR623G1089, TAR626G1727, TAR627G0500, TAR628G0779, TAR629G1571, TAR629G3083, TAR633G0333, TAR633G1209, TAR636G1512

MapMan bin: Protein modification > glycosylation
Identifier: 18.1
Parent bin: Protein modification
Child terms with annotated genes: Protein modification > glycosylation > N-linked glycosylation (80); Protein modification > glycosylation > O-linked glycosylation (19)
